# Protein biosynthesis > aminoacyl-tRNA synthetase activities > glutamyl-tRNA-dependent amidotransferase complex > component GatA

Organism: Quercus lobata
Source: MapMan bin assignment (PLAZA 5.0)

Genes assigned to this bin (1):
- LOC115957256 (Amidase family protein)

Identifier: 17.2.8.1
Parent bin: Protein biosynthesis > aminoacyl-tRNA synthetase activities > glutamyl-tRNA-dependent amidotransferase complex
